16bestgem Fucus serratus MALE: aliphatic glucosinolate biosynthesis, side chain elongation cycle
Organism: Fucus serratus
5 reactions.

1. RXN-18201
   3-carboxy-10-(methylsulfanyl)-2-oxodecanoate + H+ => 10-(methylsulfanyl)-2-oxodecanoate + CO2  (cytosol)

2. RXN-18203
   3-carboxy-9-(methylsulfanyl)-2-oxononanoate + H+ => CO2 + 9-(methylsulfanyl)-2-oxononanoate  (cytosol)

3. RXN-18205
   3-carboxy-8-(methylsulfanyl)-2-oxooctanoate + H+ => 8-(methylsulfanyl)-2-oxooctanoate + CO2  (cytosol)

4. RXN-18207
   3-carboxy-7-(methylsulfanyl)-2-oxoheptanoate + H+ => 7-(methylsulfanyl)-2-oxoheptanoate + CO2  (cytosol)

5. RXN-18209
   3-carboxy-6-(methylsulfanyl)-2-oxohexanoate + H+ => 6-(methylsulfanyl)-2-oxohexanoate + CO2  (cytosol)